Mureine biosynthesis in Geomonas paludis RG22

Genome GCF_023221575.1 (Thermodesulfobacteriota); 11 of 11 orthologous groups present.

- MurA, UDP-N-acetylglucosamine enolpyruvyl transferase (COG0766; EC 2.5.1.7): M1B72_RS02075 (WP_183349267.1, 421 aa)
  phosphoenolpyruvate + UDP-N-acetyl-alpha-D-glucosamine = UDP-N-acetyl-3-O-(1-carboxyvinyl)-alpha-D-glucosamine + phosphate
- MurB, UDP-N-acetylmuramate dehydrogenase (COG0812; 1.3.1.98): M1B72_RS16095 (WP_183347808.1, 321 aa), M1B72_RS19270 (WP_183345310.1, 301 aa)
  UDP-N-acetyl-alpha-D-muramate + NADP(+) = UDP-N-acetyl-3-O-(1-carboxyvinyl)-alpha-D-glucosamine + NADPH + H(+)
- MurC, UDP-N-acetylmuramate-alanine ligase (COG0773; EC 6.3.2.8): M1B72_RS19275 (WP_183345308.1, 461 aa)
  UDP-N-acetyl-alpha-D-muramate + L-alanine + ATP = UDP-N-acetyl-alpha-D-muramoyl-L-alanine + ADP + phosphate + H(+)
- MurD, UDP-N-acetylmuramoylalanine-D-glutamate ligase (COG0771; EC 6.3.2.9): M1B72_RS19290 (WP_183345304.1, 453 aa)
  UDP-N-acetyl-alpha-D-muramoyl-L-alanine + D-glutamate + ATP = UDP-N-acetyl-alpha-D-muramoyl-L-alanyl-D-glutamate + ADP + phosphate + H(+)
- MurE, UDP-N-acetylmuramyl tripeptide synthase (COG0769; EC 6.3.2.13): M1B72_RS19305 (WP_183345298.1, 504 aa)
  UDP-N-acetyl-alpha-D-muramoyl-L-alanyl-D-glutamate + meso-2,6-diaminopimelate + ATP = UDP-N-acetyl-alpha-D-muramoyl-L-alanyl-gamma-D-glutamyl-meso-2,6-diaminopimelate + ADP + phosphate + H(+)
- MurF, UDP-N-acetylmuramyl pentapeptide synthase (COG0770; EC 6.3.2.10): M1B72_RS19300 (WP_183345300.1, 468 aa)
  UDP-N-acetyl-alpha-D-muramoyl-L-alanyl-gamma-D-glutamyl-L-lysine + D-alanyl-D-alanine + ATP = UDP-N-acetyl-alpha-D-muramoyl-L-alanyl-gamma-D-glutamyl-L-lysyl-D-alanyl-D-alanine + ADP + phosphate + H(+)
- Rfe, UDP-N-acetylmuramyl pentapeptide phosphotransferase/UDP-N-acetylglucosamine-1-phosphate transferase (COG0472; EC 2.7.8.13): M1B72_RS19295 (WP_183345302.1, 358 aa)
  UDP-N-acetyl-alpha-D-muramoyl-L-alanyl-gamma-D-glutamyl-L-lysyl-D-alanyl-D-alanine + di-trans,octa-cis-undecaprenyl phosphate = Mur2Ac(oyl-L-Ala-gamma-D-Glu-L-Lys-D-Ala-D-Ala)-di-trans,octa-cis-undecaprenyl diphosphate + UMP
- MurG, UDP-N-acetylglucosamine:LPS N-acetylglucosamine transferase (COG0707; EC 2.4.1.227): M1B72_RS19280 (WP_183345306.1, 360 aa)
  Mur2Ac(oyl-L-Ala-gamma-D-Glu-L-Lys-D-Ala-D-Ala)-di-trans,octa-cis-undecaprenyl diphosphate + UDP-N-acetyl-alpha-D-glucosamine = beta-D-GlcNAc-(1->4)-Mur2Ac(oyl-L-Ala-gamma-D-Glu-L-Lys-D-Ala-D-Ala)-di-trans,octa-cis-undecaprenyl diphosphate + UDP + H(+)
- MurI, Glutamate racemase (COG0796; EC 5.1.1.3): M1B72_RS20575 (WP_183344790.1, 279 aa)
  L-glutamate = D-glutamate
- DdlA, D-alanine-D-alanine ligase (COG1181; EC 6.3.2.4): M1B72_RS19265 (WP_183345312.1, 305 aa)
  2 D-alanine + ATP = D-alanyl-D-alanine + ADP + phosphate + H(+)
- Alr, Alanine racemase (COG0787; EC 5.1.1.1): M1B72_RS03270 (WP_248646964.1, 379 aa)
  L-alanine = D-alanine
